Pathway: Alanine, aspartate and glutamate metabolism - Candidatus Blochmanniella floridana
KEGG pathway bfl00250
Organism: Candidatus Blochmanniella floridana (Prokaryotes > Bacteria > Enterobacteria > Blochmanniella)
Genes are placed on KEGG's reference pathway by orthology. The organism may not use every step.
Class: Metabolism > Amino acid metabolism

[Reactions]
L-Glutamate => L-Glutamine. ATP + L-Glutamate + Ammonia <=> ADP + Orthophosphate + L-Glutamine (R00253, EC 6.3.1.2). Catalysed by glutamine synthetase: glnA (Bfl618).
L-Glutamine => Ammonia + L-Glutamate. L-Glutamine + H2O <=> L-Glutamate + Ammonia (R00256, EC 6.3.5.5). Catalysed by carbamoyl-phosphate synthase large subunit: carB (Bfl123); carbamoyl-phosphate synthase small subunit: carA (Bfl122).
L-Glutamine => Carbamoyl phosphate. 2 ATP + L-Glutamine + HCO3- + H2O <=> 2 ADP + Orthophosphate + L-Glutamate + Carbamoyl phosphate (R00575, EC 6.3.5.5). Catalysed by carbamoyl-phosphate synthase large subunit: carB; carbamoyl-phosphate synthase small subunit: carA.
L-Aspartate <=> Oxaloacetate. L-Aspartate + 2-Oxoglutarate <=> Oxaloacetate + L-Glutamate (R00355, EC 2.6.1.1). Catalysed by aspartate aminotransferase: aspC (Bfl422).
L-Aspartate => N6-(1,2-Dicarboxyethyl)-AMP. GTP + IMP + L-Aspartate <=> GDP + Orthophosphate + N6-(1,2-Dicarboxyethyl)-AMP (R01135, EC 6.3.4.4). Catalysed by adenylosuccinate synthase: purA (Bfl083).
N6-(1,2-Dicarboxyethyl)-AMP => Fumarate. N6-(1,2-Dicarboxyethyl)-AMP <=> Fumarate + AMP (R01083, EC 4.3.2.2). Catalysed by adenylosuccinate lyase: purB (Bfl393).
